Synthesis of pyrophosphates in the cytosol

Organism: Saccharomyces cerevisiae
Source: Reactome R-SCE-1855167; GO: inositol phosphate metabolic process (GO:0043647)

Inferred computationally, by protein orthology, from the curated human pathway; names of forms and residue numbers follow that pathway's proteins.

Evidence (PubMed): 10777568, 16781889, 11502751, 20359876, 12121577, 17702752, 11331907, 17943301, 11909533, 18355727

Parent pathway: Inositol phosphate metabolism

Steps in order, forming a cycle whose starting point here is arbitrary:

Step 1: 1-PP-IP5 is phosphorylated to 1,5-(PP)2-IP4 by IP6K1/3 in the cytosol
Reaction: ATP + 1-PP-IP5 → ADP + 1,5-(PP)2-IP4
Location: cytosol
Enzyme or catalyst: IP6K1/3, diphosphoinositol pentakisphosphate kinase activity
Where:
  1-PP-IP5 = 1-diphospho-1D-myo-inositol 2,3,4,5,6-pentakisphosphate(13-)
  1,5-(PP)2-IP4 = 1,5-bis(diphospho)-1D-myo-inositol 2,3,4,6-tetrakisphosphate(13-)
  IP6K1/3 = any of IP6K1 (KCS1), Homologues of IP6K3
  Homologues of IP6K3 = any of IP6K3 (ARG82), IP6K3 (KCS1)
Evidence (PubMed): 17412958, 11502751
Followed by: step 2, step 8

Step 2: (PP)2-IP4 is dephosphorylated to 5-PP-IP5 by NUDT(1) in the cytosol
Reaction: (PP)2-IP4 + H2O → Pi + 5-PP-IP5
Location: cytosol
Enzyme or catalyst: DIPP, inositol bisdiphosphate tetrakisphosphate diphosphatase activity (EC 3.6.1.52)
Where:
  (PP)2-IP4 = any of 1,5-(PP)2-IP4, 3,5-(PP)2-IP4
  3,5-(PP)2-IP4 = 3,5-bis(diphospho)-1D-myo-inositol 1,2,4,6-tetrakisphosphate(13-)
  5-PP-IP5 = 5-diphospho-1D-myo-inositol pentakisphosphate(13-)
  DIPP = any of NUDT3:Mg2+, NUDT4:Mg2+/Mn2+, NUDT10:Mg2+/Mn2+
  NUDT3:Mg2+ = complex of NUDT3 (DDP1), 3 Mg2+
  NUDT4:Mg2+/Mn2+ = complex of 3 Mg2+/Mn2+, NUDT4 (DDP1)
  Mg2+/Mn2+ = any of Mg2+, Mn2+
  NUDT10:Mg2+/Mn2+ = complex of 3 Mg2+/Mn2+, NUDT10 (DDP1)
Evidence (PubMed): 10777568, 10585413, 12105228, 10419486, 12121577, 9822604
Followed by: step 3, step 7, step 9

Step 3: 5-PP-IP5 is dephosphorylated to IP6 by NUDT(1) in the cytosol
Reaction: 5-PP-IP5 + H2O → Pi + IP6
Location: cytosol
Enzyme or catalyst: DIPP, inositol diphosphate pentakisphosphate diphosphatase activity (EC 3.6.1.52)
Where:
  IP6 = myo-inositol hexakisphosphate(12-)
Evidence (PubMed): 10777568, 10585413, 12105228, 12121577, 10419486, 9822604
Followed by: step 6, step 4

Step 4: IP6 is phosphorylated to 1-PP-IP5 by PPIP5K1/2 in the cytosol
Reaction: ATP + IP6 → ADP + 1-PP-IP5
Location: cytosol
Enzyme or catalyst: PPIP5K1/2, inositol hexakisphosphate kinase activity
Where:
  PPIP5K1/2 = any of PPIP5K1 (VIP1), PPIP5K2 (VIP1)
Evidence (PubMed): 17412958, 22119861, 17690096, 17702752, 18981179
Followed by: step 1, step 5

Step 5: 1/3 PP-IP5 is dephosphorylated to IP6 by NUDT(1) in the cytosol
Reaction: 1/3-PP-IP5 + H2O → Pi + IP6
Location: cytosol
Enzyme or catalyst: DIPP, inositol diphosphate pentakisphosphate diphosphatase activity (EC 3.6.1.52)
Where:
  1/3-PP-IP5 = any of 1-PP-IP5, 3-PP-IP5
  3-PP-IP5 = 3-diphospho-1D-myo-inositol 1,2,4,5,6-pentakisphosphate(13-)
Evidence (PubMed): 10777568, 10585413, 12105228, 12121577, 10419486, 9822604
Followed by: step 6, step 4

Step 6: IP6 is phosphorylated to 5-PP-IP5 by IP6K1/3 in the cytosol
Reaction: ATP + IP6 → ADP + 5-PP-IP5
Location: cytosol
Enzyme or catalyst: IP6K1/3, inositol hexakisphosphate kinase activity
Evidence (PubMed): 17412958, 11502751, 18355727, 18981179
Followed by: step 3, step 7, step 9

Step 7: 5-PP-IP5 is phosphorylated to 1,5-(PP)2-IP4 by PPIP5K1/2 in the cytosol
Reaction: ATP + 5-PP-IP5 → ADP + 1,5-(PP)2-IP4
Location: cytosol
Enzyme or catalyst: PPIP5K1/2, diphosphoinositol pentakisphosphate kinase activity
Evidence (PubMed): 17412958, 17690096, 17702752, 18981179
Followed by: step 2, step 8

Step 8: (PP)2-IP4 is dephosphorylated to 1/3-PP-IP5 by NUDT(1) in the cytosol
Reaction: (PP)2-IP4 + H2O → Pi + 1/3-PP-IP5
Location: cytosol
Enzyme or catalyst: DIPP, inositol bisdiphosphate tetrakisphosphate diphosphatase activity (EC 3.6.1.52)
Evidence (PubMed): 10777568, 10585413, 12105228, 10419486, 12121577, 9822604
Followed by: step 1, step 5

Step 9: 5-PP-IP5 is phosphorylated to 5-PPP-IP5 by IP6K1/3 in the cytosol
Reaction: ATP + 5-PP-IP5 → ADP + 5-PPP-IP5
Location: cytosol
Enzyme or catalyst: IP6K1/3, inositol 5-diphosphate pentakisphosphate 5-kinase activity (EC 2.7.1)
Where:
  5-PPP-IP5 = 5-triphospho-1D-myo-inositol 1,2,3,4,6-pentakisphosphate
Evidence (PubMed): 11502751, 18355727

Step 10: I(1,3,4,5,6)P5 is phosphorylated to 5-PP-IP4 by IP6K1/3 in the cytosol
Reaction: ATP + I(1,3,4,5,6)P5 → ADP + 5-PP-IP4
Location: cytosol
Enzyme or catalyst: IP6K1/3, inositol-1,3,4,5,6-pentakisphosphate kinase activity (EC 2.7.4.21)
Where:
  I(1,3,4,5,6)P5 = myo-inositol 1,3,4,5,6-pentakisphosphate(10-)
  5-PP-IP4 = 5-diphospho-myo-inositol 1,3,4,6-tetrakisphosphate
Evidence (PubMed): 10827188, 11502751, 18355727
Followed by: step 11, step 12

Step 11: PP-IP4 is dephosphorylated to I(1,3,4,5,6)P5 by NUDT4 in the cytosol
Reaction: PP-IP4 + H2O → Pi + I(1,3,4,5,6)P5
Location: cytosol
Enzyme or catalyst: NUDT4:Mg2+/Mn2+, inositol diphosphate tetrakisphosphate diphosphatase activity (EC 3.6.1.52)
Where:
  PP-IP4 = any of 1-PP-IP4, 3-PP-IP4, 5-PP-IP4
  1-PP-IP4 = 1-diphospho-1D-myo-inositol 3,4,5,6-tetrakisphosphate
  3-PP-IP4 = 3-diphospho-1D-myo-inositol 1,4,5,6-tetrakisphosphate
Evidence (PubMed): 10827188, 11502751
Followed by: step 10

Step 12: 1-PP-IP4 is phosphorylated to 1,5-(PP)2-IP3 by IP6K1/3 in the cytosol
Reaction: ATP + 1-PP-IP4 → ADP + 1,5-(PP)2-IP3
Location: cytosol
Enzyme or catalyst: IP6K1/3, diphosphoinositol tetrakisphosphate kinase activity (EC 2.7.1)
Where:
  1,5-(PP)2-IP3 = 1,5-bis(diphospho)-1D-myo-inositol 3,4,6-trisphosphate
Evidence (PubMed): 10827188, 11502751, 18355727

Members (4): ARG82, DDP1, KCS1, VIP1